L-valine degradation in Alteromonas portus

Class: Amino-acid degradation. Proteins placed by automatic annotation (unreviewed entries).

Member: 3-hydroxyisobutyrate dehydrogenase (EC 1.1.1.31). Genes: mmsB (E5672_08270, A0A4U0ZHT2)
  3-hydroxy-2-methylpropanoate + NAD(+) = 2-methyl-3-oxopropanoate + NADH + H(+) [RHEA:17681]
